KBase model GCF_000015825.1: Reactions with no subsystem
Organism: Methanoculleus marisnigri JR1
165 reactions and 90 genes.

1. FACOAL160(ISO), EC 6.2.1.3
   ATP + CoA + fa6 -> PPi + AMP + fa6coa  (cytosol)
   Genes: MEMAR_RS05345 and MEMAR_RS10635

2. isohexadecanoyl-lipoteichoic acid synthesis (n=24), linked, unsubstituted, EC 2.7.8.12
   24 CDPglycerol + Diglucosyl-1,2 diisohexadecanoylglycerol <-> 24 CMP + 24 H+ + Isohexadecanoyllipoteichoic acid (n=24), linked, unsubstituted  (cytosol)
   Genes: MEMAR_RS07830

3. citrate hydroxymutase, EC 4.2.1.3
   Citrate <-> Isocitrate  (cytosol)
   Genes: MEMAR_RS03110

4. DNA replication
   -> DNA replication  (cytosol)
   Genes: MEMAR_RS03765 and gyrA and gyrB and MEMAR_RS09010 and smc and MEMAR_RS09190 and MEMAR_RS07265 and dnaG

5. GramNegativeBiomass auto biomass
   35.5403 H2O + 40.1102 ATP + 0.00309647 NAD + 0.00309647 NADP + 0.00309647 CoA + 0.00309647 FAD + 0.00309647 Pyridoxal phosphate + 0.00309647 S-Adenosyl-L-methionine + 0.219088 L-Glutamate + 0.00309647 Heme + 0.00309647 Mn2+ + 0.50987 Glycine + 0.00309647 Zn2+ + 0.427934 L-Alanine + 0.135407 GTP + 0.285438 L-Lysine + 0.200831 L-Aspartate + 0.00309647 GSH + 0.00309647 Sulfate + 0.246697 L-Arginine + 0.0841036 CTP + 0.219088 L-Glutamine + 0.179456 L-Serine + 0.00309647 TPP + 0.00309647 Cu2+ + 0.127801 L-Methionine + 0.0908319 UTP + 0.00309647 Ca2+ + 0.0472019 L-Tryptophan + 0.154519 L-Phenylalanine + 0.120677 L-Tyrosine + 0.0761465 L-Cysteine + 0.00309647 Tetrahydrofolate + 0.00309647 Cl- + 0.375389 L-Leucine + 0.0121422 dATP + 0.00309647 Putrescine + 0.0792636 L-Histidine + 0.184355 L-Proline + 0.200831 L-Asparagine + 0.00309647 Co2+ + 0.352233 L-Valine + 0.211073 L-Threonine + 0.00309647 Calomide + 0.00309647 10-Formyltetrahydrofolate + 0.00309647 K+ + 0.00309647 Riboflavin + 0.0198952 dGTP + 0.00309647 Mg + 0.00309647 Spermidine + 0.241799 L-Isoleucine + 0.00309647 5-Methyltetrahydrofolate + 0.0198952 dCTP + 0.0121422 TTP + 0.00309647 Siroheme + 0.0250106 Bactoprenyl diphosphate + 0.00309647 Fe2+ + 0.00309647 fe3 + 0.00309647 ACP + 0.00309647 2-Demethylmenaquinone 8 + 0.0250106 core oligosaccharide lipid A + 0.00309647 Menaquinone 8 + 0.010648 phosphatidylethanolamine dioctadecanoyl + 0.010648 Phosphatidylglycerol dioctadecanoyl + 0.00309647 Ubiquinone-8 + 0.0250106 Peptidoglycan polymer (n subunits) + 0.010648 Diisoheptadecanoylphosphatidylethanolamine + 0.010648 Dianteisoheptadecanoylphosphatidylethanolamine + 0.010648 Diisoheptadecanoylphosphatidylglycerol + 0.010648 Dianteisoheptadecanoylphosphatidylglycerol + 0.010648 Stearoylcardiolipin (B. subtilis) + 0.010648 Isoheptadecanoylcardiolipin (B. subtilis) + 0.010648 Anteisoheptadecanoylcardiolipin (B. subtilis) + Protein biosynthesis + DNA replication + RNA transcription -> 40 ADP + 39.9969 Phosphate + 0.484593 PPi + 40 H+ + 0.00309647 Dimethylbenzimidazole + 0.00309647 Cobinamide + Biomass + 0.00309647 apo-ACP + 0.0250106 Peptidoglycan polymer (n-1 subunits)  (cytosol)

6. Peptidoglycan subunit synthesis
   Undecaprenyl-diphospho-N-acetylmuramoyl--N-acetylglucosamine-L-ala-D-glu-meso-2-6-diaminopimeloyl-D-ala-D-ala + Peptidoglycan polymer (n-1 subunits) -> Bactoprenyl diphosphate + Peptidoglycan polymer (n subunits)  (cytosol)

7. rxn12008, EC 2.5.1.-
   Isopentenyldiphosphate + all-trans-Heptaprenyl diphosphate -> PPi + H+ + Farnesylfarnesylgeraniol  (cytosol)
   Genes: MEMAR_RS10790

8. aminopeptidase, EC 3.4.13.18
   H2O + gly-asp-L <-> Glycine + L-Aspartate  (cytosol)
   Genes: map or MEMAR_RS10825

9. Gly-Phe aminopeptidase, EC 3.4.11.2
   H2O + Gly-Phe <-> Glycine + L-Phenylalanine  (cytosol)
   Genes: map or MEMAR_RS10825

10. aminopeptidase, EC 3.4.13.18
   H2O + L-alanylglycine <-> Glycine + L-Alanine  (cytosol)
   Genes: map or MEMAR_RS10825

11. Gly-Try aminopeptidase, EC 3.4.11.2
   H2O + Gly-Tyr <-> Glycine + L-Tyrosine  (cytosol)
   Genes: map or MEMAR_RS10825

12. aminopeptidase, EC 3.4.13.18
   H2O + Gly-Gln <-> Glycine + L-Glutamine  (cytosol)
   Genes: map or MEMAR_RS10825

13. Gly-Cys aminopeptidase, EC 3.4.11.2
   H2O + Gly-Cys <-> Glycine + L-Cysteine  (cytosol)
   Genes: map or MEMAR_RS10825

14. methionyl aminopeptidase
   H2O + gly-glu-L <-> L-Glutamate + Glycine  (cytosol)
   Genes: map or MEMAR_RS10825

15. methionyl aminopeptidase
   H2O + ala-L-glu-L <-> L-Glutamate + L-Alanine  (cytosol)
   Genes: map or MEMAR_RS10825

16. 4-Hydroxy-L-glutamate:2-oxoglutarate aminotransferase, EC 2.6.1.23
   2-Oxoglutarate + 4-Hydroxy-L-glutamate <-> L-Glutamate + 4-Hydroxy-2-oxoglutarate  (cytosol)
   Genes: MEMAR_RS00290 and MEMAR_RS00015 and MEMAR_RS07370 and hisC

17. rxn11174
   Pyruvate + L-Glutamate -> 2-Oxoglutarate + D-Alanine  (cytosol)

18. menaquinone biosynthesis protein-related, EC 2.5.1.64, 4.1.1.71, 4.1.3.-
   2-Oxoglutarate + H+ + Isochorismate -> CO2 + Pyruvate + SHCHC  (cytosol)

19. pyruvate ferredoxin oxidoreductase, EC 1.2.7.1
   CO2 + Acetyl-CoA + H+ + Reducedferredoxin <-> CoA + Pyruvate + Oxidizedferredoxin  (cytosol)
   Genes: (MEMAR_RS11450 and MEMAR_RS03450) or (MEMAR_RS03465 and MEMAR_RS11440) or (MEMAR_RS03460 and MEMAR_RS11445) or (MEMAR_RS03455 and MEMAR_RS11455)

20. 2-Acetolactate pyruvate-lyase (carboxylating), EC 2.2.1.6
   TPP + ALCTT <-> Pyruvate + 2-Hydroxyethyl-ThPP  (cytosol)
   Genes: ilvB and ilvN

21. (S)-2-Aceto-2-hydroxybutanoate pyruvate-lyase (carboxylating), EC 2.2.1.6
   2-Oxobutyrate + 2-Hydroxyethyl-ThPP <-> TPP + 2-Aceto-2-hydroxybutanoate  (cytosol)
   Genes: ilvB and ilvN

22. methionyl aminopeptidase
   H2O + ala-L-Thr-L <-> L-Alanine + L-Threonine  (cytosol)
   Genes: map or MEMAR_RS10825

23. aminopeptidase, EC 3.4.13.18
   H2O + Ala-Gln <-> L-Alanine + L-Glutamine  (cytosol)
   Genes: map or MEMAR_RS10825

24. aminopeptidase, EC 3.4.13.18
   H2O + ala-L-asp-L <-> L-Alanine + L-Aspartate  (cytosol)
   Genes: map or MEMAR_RS10825

25. aminopeptidase, EC 3.4.13.18
   H2O + Ala-His <-> L-Alanine + L-Histidine  (cytosol)
   Genes: map or MEMAR_RS10825

26. methionyl aminopeptidase
   H2O + H+ + met-L-ala-L <-> L-Alanine + L-Methionine  (cytosol)
   Genes: map or MEMAR_RS10825

27. aminopeptidase, EC 3.4.13.18
   H2O + Gly-Met <-> Glycine + L-Methionine  (cytosol)
   Genes: map or MEMAR_RS10825

28. Gly-Leu aminopeptidase, EC 3.4.11.2
   H2O + Gly-Leu <-> Glycine + L-Leucine  (cytosol)
   Genes: map or MEMAR_RS10825

29. methionyl aminopeptidase
   H2O + gly-asn-L <-> Glycine + L-Asparagine  (cytosol)
   Genes: map or MEMAR_RS10825

30. stearoyl-cardiolipin synthase
   2 Phosphatidylglycerol dioctadecanoyl <-> Glycerol + Stearoylcardiolipin (B. subtilis)  (cytosol)
   Genes: cls

31. isoheptadecanoyl-cardiolipin synthase
   2 Diisoheptadecanoylphosphatidylglycerol <-> Glycerol + Isoheptadecanoylcardiolipin (B. subtilis)  (cytosol)
   Genes: cls

32. anteisoheptadecanoyl-cardiolipin synthase
   2 Dianteisoheptadecanoylphosphatidylglycerol <-> Glycerol + Anteisoheptadecanoylcardiolipin (B. subtilis)  (cytosol)
   Genes: cls

33. myristoyl-cardiolipin synthase
   2 Phosphatidylglycerol ditetradecanoyl <-> Glycerol + Myristoylcardiolipin (B. subtilis)  (cytosol)
   Genes: cls

34. isohexadecanoyl-cardiolipin synthase
   2 Diisohexadecanoylphosphatidylglycerol <-> Glycerol + Isohexadecanoylcardiolipin (B. subtilis)  (cytosol)
   Genes: cls

35. isopentadecanoyl-cardiolipin synthase
   2 Diisopentadecanoylphosphatidylglycerol <-> Glycerol + Isopentadecanoylcardiolipin (B. subtilis)  (cytosol)
   Genes: cls

36. palmitoyl-cardiolipin synthase
   2 Phosphatidylglycerol dihexadecanoyl <-> Glycerol + Palmitoylcardiolipin (B. subtilis)  (cytosol)
   Genes: cls

37. isotetradecanoyl-cardiolipin synthase
   2 Diisotetradecanoylphosphatidylglycerol <-> Glycerol + Isotetradecanoylcardiolipin (B. subtilis)  (cytosol)
   Genes: cls

38. anteisopentadecanoyl-cardiolipin synthase
   2 Dianteisopentadecanoylphosphatidylglycerol <-> Glycerol + Anteisopentadecanoylcardiolipin (B. subtilis)  (cytosol)
   Genes: cls

39. isohexadecanoyl-phosphatidate cytidylyltransferase, EC 2.7.7.41
   CTP + 1,2-diisohexadecanoyl-sn-glycerol 3-phosphate <-> PPi + H+ + CDP-1,2-diisohexadecanoylglycerol  (cytosol)
   Genes: MEMAR_RS04925

40. isohexadecanoyl-CDPdiacylglycerol:sn-glycerol-3-phosphate 3-phosphatidyltransferase, EC 2.7.8.5
   Glycerol-3-phosphate + CDP-1,2-diisohexadecanoylglycerol <-> CMP + Diisohexadecanoylphosphatidylglycerophosphate  (cytosol)
   Genes: MEMAR_RS06840 and MEMAR_RS09385 and MEMAR_RS00840

41. isohexadecanoyl-Phosphatidylglycerophosphate phosphohydrolase, EC 3.1.3.27
   H2O + Diisohexadecanoylphosphatidylglycerophosphate -> Phosphate + H+ + Diisohexadecanoylphosphatidylglycerol  (cytosol)
   Genes: MEMAR_RS02425

42. 2-Acetolactate carboxy-lyase, EC 4.1.1.5
   H+ + ALCTT -> CO2 + ACTN  (cytosol)
   Genes: budA

43. NAD kinase (dTTP), EC 2.7.1.23
   NAD + TTP <-> NADP + H+ + dTDP  (cytosol)
   Genes: MEMAR_RS04750

44. methionyl aminopeptidase
   H2O + gly-pro-L -> Glycine + L-Proline  (cytosol)
   Genes: map or MEMAR_RS10825

45. FACOAL150(anteiso), EC 6.2.1.3
   ATP + CoA + fa4 -> PPi + AMP + fa4coa  (cytosol)
   Genes: MEMAR_RS05345 and MEMAR_RS10635

46. isotetradecanoyl-phosphatidate cytidylyltransferase, EC 2.7.7.41
   CTP + 1,2-diisotetradecanoyl-sn-glycerol 3-phosphate <-> PPi + H+ + CDP-1,2-diisotetradecanoylglycerol  (cytosol)
   Genes: MEMAR_RS04925

47. isotetradecanoyl-CDPdiacylglycerol:sn-glycerol-3-phosphate 3-phosphatidyltransferase, EC 2.7.8.5
   Glycerol-3-phosphate + CDP-1,2-diisotetradecanoylglycerol <-> CMP + Diisotetradecanoylphosphatidylglycerophosphate  (cytosol)
   Genes: MEMAR_RS06840 and MEMAR_RS09385 and MEMAR_RS00840

48. isotetradecanoyl-Phosphatidylglycerophosphate phosphohydrolase, EC 3.1.3.27
   H2O + Diisotetradecanoylphosphatidylglycerophosphate -> Phosphate + H+ + Diisotetradecanoylphosphatidylglycerol  (cytosol)
   Genes: MEMAR_RS02425

49. NCAIR synthetase and NCAIR mutase
   ATP + H2CO3 + AIR -> ADP + Phosphate + H+ + 5'-Phosphoribosyl-4-carboxy-5-aminoimidazole  (cytosol)
   Genes: purE

50. 4-amino-5-hydroxymethyl-2-methylpyrimidine synthetase
   H2O + AIR <-> 0.5 O2 + Phosphate + H+ + Glycolaldehyde + Toxopyrimidine  (cytosol)
   Genes: thiC and thiC

51. Ethanolamine:oxygen oxidoreductase (deaminating), EC 1.4.3.8
   NH3 + H2O2 + Glycolaldehyde -> H2O + O2 + Aminoethanol  (cytosol)

52. isoheptadecanoyl-lipoteichoic acid synthesis (n=24), linked, unsubstituted, EC 2.7.8.12
   24 CDPglycerol + Diglucosyl-1,2 diisoheptadecanoylglycerol <-> 24 CMP + 24 H+ + Isoheptadecanoyllipoteichoic acid (n=24), linked, unsubstituted  (cytosol)
   Genes: MEMAR_RS07830

53. stearoyl-lipoteichoic acid synthesis (n=24), linked, unsubstituted, EC 2.7.8.12
   24 CDPglycerol + Diglucosyl-1,2 distearoylglycerol <-> 24 CMP + 24 H+ + Stearoyllipoteichoic acid (n=24), linked, unsubstituted  (cytosol)
   Genes: MEMAR_RS07830

54. RNA transcription
   -> RNA transcription  (cytosol)
   Genes: MEMAR_RS01760 and MEMAR_RS07310 and MEMAR_RS11665 and MEMAR_RS00175

55. aldehyde dehydrogenase (aminoacetaldehyde, NAD)
   H2O + NAD + Aminoacetaldehyde -> NADH + Glycine + 2 H+  (cytosol)
   Genes: MEMAR_RS05895 and MEMAR_RS02740

56. aminopeptidase, EC 3.4.13.18
   H2O + Ala-Leu -> L-Alanine + L-Leucine  (cytosol)
   Genes: map or MEMAR_RS10825

57. isotetradecanoyl-lipoteichoic acid synthesis (n=24), linked, unsubstituted, EC 2.7.8.12
   24 CDPglycerol + Diglucosyl-1,2 diisotetradecanoylglycerol <-> 24 CMP + 24 H+ + Isotetradecanoyllipoteichoic acid (n=24), linked, unsubstituted  (cytosol)
   Genes: MEMAR_RS07830

58. FACOAL170(anteiso), EC 6.2.1.3
   ATP + CoA + fa12 -> PPi + AMP + fa12coa  (cytosol)
   Genes: MEMAR_RS05345 and MEMAR_RS10635

59. anteisoheptadecanoyl-glycerol-3-phosphate O-acyltransferase, EC 2.3.1.15
   Glycerol-3-phosphate + fa12coa -> CoA + 1-anteisoheptadecanoyl-sn-glycerol 3-phosphate  (cytosol)

60. anteisoheptadecanoyl-1-acylglycerol-3-phosphate O-acyltransferase, EC 2.3.1.51
   fa12coa + 1-anteisoheptadecanoyl-sn-glycerol 3-phosphate -> CoA + H+ + 1,2-dianteisoheptadecanoyl-sn-glycerol 3-phosphate  (cytosol)

61. anteisoheptadecanoyl-phosphatidate cytidylyltransferase, EC 2.7.7.41
   CTP + 1,2-dianteisoheptadecanoyl-sn-glycerol 3-phosphate <-> PPi + H+ + CDP-1,2-dianteisoheptadecanoylglycerol  (cytosol)
   Genes: MEMAR_RS04925

62. anteisoheptadecanoyl-CDPdiacylglycerol:sn-glycerol-3-phosphate 3-phosphatidyltransferase, EC 2.7.8.5
   Glycerol-3-phosphate + CDP-1,2-dianteisoheptadecanoylglycerol <-> CMP + Dianteisoheptadecanoylphosphatidylglycerophosphate  (cytosol)
   Genes: MEMAR_RS06840 and MEMAR_RS09385 and MEMAR_RS00840

63. anteisoheptadecanoyl-Phosphatidylglycerophosphate phosphohydrolase, EC 3.1.3.27
   H2O + Dianteisoheptadecanoylphosphatidylglycerophosphate -> Phosphate + H+ + Dianteisoheptadecanoylphosphatidylglycerol  (cytosol)
   Genes: MEMAR_RS02425

64. anteisoheptadecanoyl-CDPdiacylglycerol-serine O-phosphatidyltransferase, EC 2.7.8.8
   L-Serine + CDP-1,2-dianteisoheptadecanoylglycerol -> CMP + 2 H+ + Dianteisoheptadecanoylphosphatidylserine  (cytosol)

65. anteisoheptadecanoyl-phosphatidylserine decarboxylase, EC 4.1.1.65
   2 H+ + Dianteisoheptadecanoylphosphatidylserine -> CO2 + Dianteisoheptadecanoylphosphatidylethanolamine  (cytosol)

66. Protein biosynthesis
   -> Protein biosynthesis  (cytosol)
   Genes: MEMAR_RS03745 and MEMAR_RS07700 and MEMAR_RS08920 and metG and leuS and MEMAR_RS03150 and pheT and hisS and gatB and aspS and pheS and gatC and serS and ileS and gatA and MEMAR_RS12330 and lysS and alaS and argS

67. anteisopentadecanoyl-phosphatidate cytidylyltransferase, EC 2.7.7.41
   CTP + 1,2-dianteisopentadecanoyl-sn-glycerol 3-phosphate <-> PPi + H+ + CDP-1,2-dianteisopentadecanoylglycerol  (cytosol)
   Genes: MEMAR_RS04925

68. anteisopentadecanoyl-CDPdiacylglycerol:sn-glycerol-3-phosphate 3-phosphatidyltransferase, EC 2.7.8.5
   Glycerol-3-phosphate + CDP-1,2-dianteisopentadecanoylglycerol <-> CMP + Dianteisopentadecanoylphosphatidylglycerophosphate  (cytosol)
   Genes: MEMAR_RS06840 and MEMAR_RS09385 and MEMAR_RS00840

69. anteisopentadecanoyl-Phosphatidylglycerophosphate phosphohydrolase, EC 3.1.3.27
   H2O + Dianteisopentadecanoylphosphatidylglycerophosphate -> Phosphate + H+ + Dianteisopentadecanoylphosphatidylglycerol  (cytosol)
   Genes: MEMAR_RS02425

70. 2-Acetolactate methylmutase, EC 5.4.99.3
   ALCTT <-> 2-Oxo-3-hydroxyisovalerate  (cytosol)
   Genes: ilvC

71. rxn04132
   H2O + 5-Hydroxyisourate -> CO2 + H+ + (R)-Allantoin  (cytosol)

72. anteisopentadecanoyl-lipoteichoic acid synthesis (n=24), linked, unsubstituted, EC 2.7.8.12
   24 CDPglycerol + Diglucosyl-1,2 dianteisopentadecanoylglycerol <-> 24 CMP + 24 H+ + Anteisopentadecanoyllipoteichoic acid (n=24), linked, unsubstituted  (cytosol)
   Genes: MEMAR_RS07830

73. anteisoheptadecanoyl-lipoteichoic acid synthesis (n=24), linked, unsubstituted, EC 2.7.8.12
   24 CDPglycerol + Diglucosyl-1,2 dianteisoheptadecanoylglycerol <-> 24 CMP + 24 H+ + Anteisoheptadecanoyllipoteichoic acid (n=24), linked, unsubstituted  (cytosol)
   Genes: MEMAR_RS07830

74. D-mannose-6-phosphate aldose-ketose-isomerase, EC 5.3.1.8
   D-mannose-6-phosphate <-> D-fructose-6-phosphate  (cytosol)
   Genes: MEMAR_RS04435 and MEMAR_RS03715

75. D-glucose-6-phosphate aldose-ketose-isomerase, EC 5.3.1.9
   D-glucose-6-phosphate <-> D-fructose-6-phosphate  (cytosol)
   Genes: MEMAR_RS02355

76. FACOAL140(ISO), EC 6.2.1.3
   ATP + CoA + fa1 -> PPi + AMP + fa1coa  (cytosol)
   Genes: MEMAR_RS05345 and MEMAR_RS10635

77. malonate carboxy-lyase (biotin-independent/biotin-dependent), EC 4.1.1.88, 4.1.1.89
   H+ + Malonate -> CO2 + Acetate  (cytosol)
   Genes: MEMAR_RS08485

78. 4a-hydroxytetrahydrobiopterin hydro-lyase, EC 4.2.1.96
   4a-Hydroxytetrahydrobiopterin <-> H2O + Dihydrobiopterin  (cytosol)
   Genes: MEMAR_RS01050

79. FACOAL170(ISO), EC 6.2.1.3
   ATP + CoA + fa11 -> PPi + AMP + fa11coa  (cytosol)
   Genes: MEMAR_RS05345 and MEMAR_RS10635

80. isoheptadecanoyl-1-acylglycerol-3-phosphate O-acyltransferase, EC 2.3.1.51
   fa11coa + 1-isoheptadecanoyl-sn-glycerol 3-phosphate -> CoA + H+ + 1,2-diisoheptadecanoyl-sn-glycerol 3-phosphate  (cytosol)

81. isoheptadecanoyl-phosphatidate cytidylyltransferase, EC 2.7.7.41
   CTP + 1,2-diisoheptadecanoyl-sn-glycerol 3-phosphate <-> PPi + H+ + CDP-1,2-diisoheptadecanoylglycerol  (cytosol)
   Genes: MEMAR_RS04925

82. isoheptadecanoyl-CDPdiacylglycerol:sn-glycerol-3-phosphate 3-phosphatidyltransferase, EC 2.7.8.5
   Glycerol-3-phosphate + CDP-1,2-diisoheptadecanoylglycerol <-> CMP + Diisoheptadecanoylphosphatidylglycerophosphate  (cytosol)
   Genes: MEMAR_RS06840 and MEMAR_RS09385 and MEMAR_RS00840

83. isoheptadecanoyl-Phosphatidylglycerophosphate phosphohydrolase, EC 3.1.3.27
   H2O + Diisoheptadecanoylphosphatidylglycerophosphate -> Phosphate + H+ + Diisoheptadecanoylphosphatidylglycerol  (cytosol)
   Genes: MEMAR_RS02425

84. isoheptadecanoyl-CDPdiacylglycerol-serine O-phosphatidyltransferase, EC 2.7.8.8
   L-Serine + CDP-1,2-diisoheptadecanoylglycerol -> CMP + 2 H+ + Diisoheptadecanoylphosphatidylserine  (cytosol)

85. isoheptadecanoyl-phosphatidylserine decarboxylase, EC 4.1.1.65
   2 H+ + Diisoheptadecanoylphosphatidylserine -> CO2 + Diisoheptadecanoylphosphatidylethanolamine  (cytosol)

86. isoheptadecanoyl-glycerol-3-phosphate O-acyltransferase, EC 2.3.1.15
   Glycerol-3-phosphate + fa11coa -> CoA + 1-isoheptadecanoyl-sn-glycerol 3-phosphate  (cytosol)

87. isopentadecanoyl-lipoteichoic acid synthesis (n=24), linked, unsubstituted, EC 2.7.8.12
   24 CDPglycerol + Diglucosyl-1,2 diisopentadecanoylglycerol <-> 24 CMP + 24 H+ + Isopentadecanoyllipoteichoic acid (n=24), linked, unsubstituted  (cytosol)
   Genes: MEMAR_RS07830

88. FACOAL150(ISO), EC 6.2.1.3
   ATP + CoA + fa3 -> PPi + AMP + fa3coa  (cytosol)
   Genes: MEMAR_RS05345 and MEMAR_RS10635

89. isopentadecanoyl-phosphatidate cytidylyltransferase, EC 2.7.7.41
   CTP + 1,2-diisopentadecanoyl-sn-glycerol 3-phosphate <-> PPi + H+ + CDP-1,2-diisopentadecanoylglycerol  (cytosol)
   Genes: MEMAR_RS04925

90. isopentadecanoyl-CDPdiacylglycerol:sn-glycerol-3-phosphate 3-phosphatidyltransferase, EC 2.7.8.5
   Glycerol-3-phosphate + CDP-1,2-diisopentadecanoylglycerol <-> CMP + Diisopentadecanoylphosphatidylglycerophosphate  (cytosol)
   Genes: MEMAR_RS06840 and MEMAR_RS09385 and MEMAR_RS00840

91. isopentadecanoyl-Phosphatidylglycerophosphate phosphohydrolase, EC 3.1.3.27
   H2O + Diisopentadecanoylphosphatidylglycerophosphate -> Phosphate + H+ + Diisopentadecanoylphosphatidylglycerol  (cytosol)
   Genes: MEMAR_RS02425

92. Dihydrolipoamide:NAD+ oxidoreductase, EC 1.8.1.4
   NAD + Dihydrolipoamide <-> NADH + H+ + Lipoamide  (cytosol)
   Genes: MEMAR_RS02380

93. Formylmethanofuran:(NAD) oxidoreductase, EC 1.2.99.5
   H2O + NAD + Formylmethanofuran -> NADH + CO2 + Methanofuran  (cytosol)
   Genes: (MEMAR_RS03025 and MEMAR_RS05810 and MEMAR_RS05825) or (MEMAR_RS08980 and MEMAR_RS05820 and MEMAR_RS03035 and MEMAR_RS01790 and MEMAR_RS03040 and MEMAR_RS03030 and MEMAR_RS01780 and MEMAR_RS05815 and MEMAR_RS01785) or MEMAR_RS01775

94. myristoyl-lipoteichoic acid synthesis (n=24), linked, unsubstituted, EC 2.7.8.12
   24 CDPglycerol + Diglucosyl-1,2 dimyristoylglycerol <-> 24 CMP + 24 H+ + Myristoyllipoteichoic acid (n=24), linked, unsubstituted  (cytosol)
   Genes: MEMAR_RS07830

95. 1,4-alpha-glucan-branching enzyme
   Phosphate + Glycogen <-> Glucose-1-phosphate + glycogen(n-1)  (cytosol)
   Genes: glgP and glgP

96. CDP-glycerol:poly(glycerophosphate) glycerophosphotransferase, EC 2.7.8.12
   45 CDPglycerol + N-Acetyl-beta-D-mannosaminyl-1,4-N-acetyl-D- glucosaminyldiphosphoundecaprenol <-> 45 CMP + 45 H+ + Prenol-45n teichoic acid  (cytosol)
   Genes: MEMAR_RS07830

97. rxn04133
   H2O + 5-Hydroxyisourate -> CO2 + H+ + Allantoin  (cytosol)

98. palmitoyl-lipoteichoic acid synthesis (n=24), linked, unsubstituted, EC 2.7.8.12
   24 CDPglycerol + Diglucosyl-1,2 dipalmitoylglycerol <-> 24 CMP + 24 H+ + Palmitoyllipoteichoic acid (n=24), linked, unsubstituted  (cytosol)
   Genes: MEMAR_RS07830

99. 2-octaprenylphenol hydroxylase
   O2 + 2 2-Octaprenylphenol -> 2 2-Octaprenyl-6-hydroxyphenol  (cytosol)

100. coproporphyrinogen oxidase
   2 O2 + 2 H+ + CoproporphyrinogenIII -> 2 CO2 + 2 H2O2 + ProtoporphyrinogenIX  (cytosol)

101. sulphite reductase, EC 1.8.7.1
   6 H+ + Sulfite + 3 Reducedferredoxin -> 3 H2O + H2S + 3 Oxidizedferredoxin  (cytosol)

102. 4-hydroxy-benzyl-alcohol dehydrogenase
   NAD + 4-Hydroxy-benzylalcohol -> NADH + H+ + p-Hydroxybenzaldehyde  (cytosol)

103. L-serine:NAD+ oxidoreductase (deaminating), EC 1.4.1.7
   NADH + NH3 + H+ + Hydroxypyruvate -> H2O + NAD + L-Serine  (cytosol)

104. (3R)-3-Hydroxypalmitoyl-[acyl-carrier-protein] hydro-lyase
   H2O + Tetradecenoyl-ACP -> HMA  (cytosol)

105. 2-octaprenyl-6-methoxyphenol hydroxylase
   O2 + 2-Octaprenyl-6-methoxyphenol -> H2O + 2-Octaprenyl-6-methoxy-1,4-benzoquinone  (cytosol)

106. 2-dehydropantoate formaldehyde-lyase (3-methyl-2-oxobutanoate-forming), EC 2.1.2.11, 4.1.2.12
   Formaldehyde + 3-Methyl-2-oxobutanoate -> 2-Dehydropantoate  (cytosol)

107. stearoyl-1-acylglycerol-3-phosphate O-acyltransferase, EC 2.3.1.51
   H+ + strcoa + 1-octadecanoyl-sn-glycerol 3-phosphate -> CoA + 1,2-dioctadecanoyl-sn-glycerol 3-phosphate  (cytosol)

108. Methyltransferase, EC 2.1.1.-
   S-Adenosyl-L-methionine + Tetrahydropteroyltri-L-glutamate -> S-Adenosyl-homocysteine + H+ + 5-Methyltetrahydropteroyltri-L-glutamate  (cytosol)
   Genes: MEMAR_RS10625

109. rxn12060
   2 S-Adenosyl-homocysteine + 2 H+ + Theophylline -> 2 S-Adenosyl-L-methionine + XAN  (cytosol)

110. Spermidine synthase
   S-Adenosyl-L-methionine + Putrescine -> CO2 + 5-Methylthioadenosine + Spermidine  (cytosol)

111. S-Adenosyl-L-methionine hydrolase, EC 3.3.1.2
   H+ + 5-Methylthioadenosine + L-Homoserine -> H2O + S-Adenosyl-L-methionine  (cytosol)

112. peptide-methionine:thioredoxin-disulfide S-oxidoreductase, EC 1.8.4.12
   H2O + trdox + Peptide-L-methionine <-> trdrd + Peptide-L-methionine (R)-S-oxide  (cytosol)
   Genes: msrB

113. hydrogen peroxide reductase (thioredoxin), EC 1.11.1.-
   H2O2 + trdrd -> 2 H2O + trdox  (cytosol)
   Genes: MEMAR_RS08125 and MEMAR_RS09790 and trxA

114. 8-methyl-decanoyl-ACP:malonyl-[acyl-carrier-protein] C-acyltransferase (decarboxylating), EC 2.3.1.0
   Malonyl-acyl-carrierprotein- + 8-methyl-decanoyl-ACP -> CO2 + ACP + 10-methyl-3-oxo-dodecanoyl-ACP  (cytosol)

115. 3-methylbutanoyl-CoA:[acyl-carrier-protein] transferase, EC 2.3.1.0
   Isovaleryl-CoA + ACP -> CoA + H+ + isovaleryl-ACP  (cytosol)

116. 3-methylbutanoyl-ACP:malonyl-[acyl-carrier-protein] C-acyltransferase (decarboxylating), EC 2.3.1.0
   Malonyl-acyl-carrierprotein- + isovaleryl-ACP -> CO2 + ACP + 5-methyl-3-oxo-hexanoyl-ACP  (cytosol)

117. 2-methylbutanoyl-CoA:[acyl-carrier-protein] transferase, EC 2.3.1.0
   2-Methylbutyryl-CoA + ACP -> CoA + H+ + 2-methylbutyryl-ACP  (cytosol)

118. 4-methyl-3-oxo-hexanoyl-ACP:malonyl-[acyl-carrier-protein] C-acyltransferase (decarboxylating), EC 2.3.1.0
   Malonyl-acyl-carrierprotein- + 2-methylbutyryl-ACP -> CO2 + ACP + 4-methyl-3-oxo-hexanoyl-ACP  (cytosol)

119. 4-methyl-3-oxo-hexanoyl-ACP:NADP+ oxidoreductase, EC 1.1.1.0
   NADPH + H+ + 4-methyl-3-oxo-hexanoyl-ACP -> NADP + 4-methyl-3-hydroxy-hexanoyl-ACP  (cytosol)

120. 4-methyl-3-hydroxy-hexanoyl-ACP hydro-lyase, EC 4.2.1.0
   4-methyl-3-hydroxy-hexanoyl-ACP -> H2O + 4-methyl-trans-hex-2-enoyl-ACP  (cytosol)

121. 4-methyl-trans-hex-2-enoyl-ACP:NAD+ oxidoreductase (A-specific), EC 1.3.1.0
   NADH + H+ + 4-methyl-trans-hex-2-enoyl-ACP -> NAD + 4-methyl-hexanoyl-ACP  (cytosol)

122. 4-methyl-hexanoyl-ACP:malonyl-[acyl-carrier-protein] C-acyltransferase (decarboxylating), EC 2.3.1.0
   Malonyl-acyl-carrierprotein- + 4-methyl-hexanoyl-ACP -> CO2 + ACP + 6-methyl-3-oxo-octanoyl-ACP  (cytosol)

123. 6-methyl-3-oxo-octanoyl-ACP:NADP+ oxidoreductase, EC 1.1.1.0
   NADPH + H+ + 6-methyl-3-oxo-octanoyl-ACP -> NADP + 6-methyl-3-hydroxy-octanoyl-ACP  (cytosol)

124. 6-methyl-3-hydroxy-octanoyl-ACP hydro-lyase, EC 4.2.1.0
   6-methyl-3-hydroxy-octanoyl-ACP -> H2O + 6-methyl-trans-oct-2-enoyl-ACP  (cytosol)

125. 6-methyl-trans-oct-2-enoyl-ACP:NAD+ oxidoreductase (A-specific), EC 1.3.1.0
   NADH + H+ + 6-methyl-trans-oct-2-enoyl-ACP -> NAD + 6-methyl-octanoyl-ACP  (cytosol)

126. 6-methyl-octanoyl-ACP:malonyl-[acyl-carrier-protein] C-acyltransferase (decarboxylating), EC 2.3.1.0
   Malonyl-acyl-carrierprotein- + 6-methyl-octanoyl-ACP -> CO2 + ACP + 8-methyl-3-oxo-decanoyl-ACP  (cytosol)

127. 8-methyl-3-oxo-decanoyl-ACP:NADP+ oxidoreductase, EC 1.1.1.0
   NADPH + H+ + 8-methyl-3-oxo-decanoyl-ACP -> NADP + 8-methyl-3-hydroxy-decanoyl-ACP  (cytosol)

128. 8-methyl-3-hydroxy-decanoyl-ACP hydro-lyase, EC 4.2.1.0
   8-methyl-3-hydroxy-decanoyl-ACP -> H2O + 8-methyl-trans-dec-2-enoyl-ACP  (cytosol)

129. 8-methyl-trans-dec-2-enoyl-ACP:NAD+ oxidoreductase (A-specific), EC 1.3.1.0
   NADH + H+ + 8-methyl-trans-dec-2-enoyl-ACP -> NAD + 8-methyl-decanoyl-ACP  (cytosol)

130. 5-methyl-3-oxo-hexanoyl-ACP:NADP+ oxidoreductase, EC 1.1.1.0
   NADPH + H+ + 5-methyl-3-oxo-hexanoyl-ACP -> NADP + 5-methyl-3-hydroxy-hexanoyl-ACP  (cytosol)

131. 5-methyl-3-hydroxy-hexanoyl-ACP hydro-lyase, EC 4.2.1.0
   5-methyl-3-hydroxy-hexanoyl-ACP -> H2O + 5-methyl-trans-hex-2-enoyl-ACP  (cytosol)

132. 5-methyl-trans-hex-2-enoyl-ACP:NAD+ oxidoreductase (A-specific), EC 1.3.1.0
   NADH + H+ + 5-methyl-trans-hex-2-enoyl-ACP -> NAD + 5-methyl-hexanoyl-ACP  (cytosol)

133. 5-methyl-hexanoyl-ACP:malonyl-[acyl-carrier-protein] C-acyltransferase (decarboxylating), EC 2.3.1.0
   Malonyl-acyl-carrierprotein- + 5-methyl-hexanoyl-ACP -> CO2 + ACP + 7-methyl-3-oxo-octanoyl-ACP  (cytosol)

134. 7-methyl-3-oxo-octanoyl-ACP:NADP+ oxidoreductase, EC 1.1.1.0
   NADPH + H+ + 7-methyl-3-oxo-octanoyl-ACP -> NADP + 7-methyl-3-hydroxy-octanoyl-ACP  (cytosol)

135. 7-methyl-3-hydroxy-octanoyl-ACP hydro-lyase, EC 4.2.1.0
   7-methyl-3-hydroxy-octanoyl-ACP -> H2O + 7-methyl-trans-oct-2-enoyl-ACP  (cytosol)

136. 7-methyl-trans-oct-2-enoyl-ACP:NAD+ oxidoreductase (A-specific), EC 1.3.1.0
   NADH + H+ + 7-methyl-trans-oct-2-enoyl-ACP -> NAD + 7-methyl-octanoyl-ACP  (cytosol)

137. 7-methyl-octanoyl-ACP:malonyl-[acyl-carrier-protein] C-acyltransferase (decarboxylating), EC 2.3.1.0
   Malonyl-acyl-carrierprotein- + 7-methyl-octanoyl-ACP -> CO2 + ACP + 9-methyl-3-oxo-decanoyl-ACP  (cytosol)

138. 9-methyl-3-oxo-decanoyl-ACP:NADP+ oxidoreductase, EC 1.1.1.0
   NADPH + H+ + 9-methyl-3-oxo-decanoyl-ACP -> NADP + 9-methyl-3-hydroxy-decanoyl-ACP  (cytosol)

139. 9-methyl-3-hydroxy-decanoyl-ACP hydro-lyase, EC 4.2.1.0
   9-methyl-3-hydroxy-decanoyl-ACP -> H2O + 9-methyl-trans-dec-2-enoyl-ACP  (cytosol)

140. 9-methyl-trans-dec-2-enoyl-ACP:NAD+ oxidoreductase (A-specific), EC 1.3.1.0
   NADH + H+ + 9-methyl-trans-dec-2-enoyl-ACP -> NAD + 9-methyl-decanoyl-ACP  (cytosol)

141. 9-methyl-decanoyl-ACP:malonyl-[acyl-carrier-protein] C-acyltransferase (decarboxylating), EC 2.3.1.0
   Malonyl-acyl-carrierprotein- + 9-methyl-decanoyl-ACP -> CO2 + ACP + 11-methyl-3-oxo-dodecanoyl-ACP  (cytosol)

142. 11-methyl-3-oxo-dodecanoyl-ACP:NADP+ oxidoreductase, EC 1.1.1.0
   NADPH + H+ + 11-methyl-3-oxo-dodecanoyl-ACP -> NADP + 11-methyl-3-hydroxy-dodecanoyl-ACP  (cytosol)

143. 11-methyl-3-hydroxy-dodecanoyl-ACP hydro-lyase, EC 4.2.1.0
   11-methyl-3-hydroxy-dodecanoyl-ACP -> H2O + 11-methyl-trans-dodec-2-enoyl-ACP  (cytosol)

144. 11-methyl-trans-dodec-2-enoyl-ACP:NAD+ oxidoreductase (A-specific), EC 1.3.1.0
   NADH + H+ + 11-methyl-trans-dodec-2-enoyl-ACP -> NAD + 11-methyl-dodecanoyl-ACP  (cytosol)

145. 11-methyl-dodecanoyl-ACP:malonyl-[acyl-carrier-protein] C-acyltransferase (decarboxylating), EC 2.3.1.0
   Malonyl-acyl-carrierprotein- + 11-methyl-dodecanoyl-ACP -> CO2 + ACP + 13-methyl-3-oxo-tetra-decanoyl-ACP  (cytosol)

146. 13-methyl-3-oxo-tetra-decanoyl-ACP:NADP+ oxidoreductase, EC 1.1.1.0
   NADPH + H+ + 13-methyl-3-oxo-tetra-decanoyl-ACP -> NADP + 13-methyl-3-hydroxy-tetra-decanoyl-ACP  (cytosol)

147. 13-methyl-3-hydroxy-tetra-decanoyl-ACP hydro-lyase, EC 4.2.1.0
   13-methyl-3-hydroxy-tetra-decanoyl-ACP -> H2O + 13-methyl-trans-tetra-dec-2-enoyl-ACP  (cytosol)

148. 13-methyl-trans-tetra-dec-2-enoyl-ACP:NAD+ oxidoreductase (A-specific), EC 1.3.1.0
   NADH + H+ + 13-methyl-trans-tetra-dec-2-enoyl-ACP -> NAD + 13-methyl-tetra-decanoyl-ACP  (cytosol)

149. 13-methyl-tetra-decanoyl-ACP:malonyl-[acyl-carrier-protein] C-acyltransferase (decarboxylating), EC 2.3.1.0
   Malonyl-acyl-carrierprotein- + 13-methyl-tetra-decanoyl-ACP -> CO2 + ACP + 15-methyl-3-oxo-hexa-decanoyl-ACP  (cytosol)

150. 15-methyl-3-oxo-hexa-decanoyl-ACP:NADP+ oxidoreductase, EC 1.1.1.0
   NADPH + H+ + 15-methyl-3-oxo-hexa-decanoyl-ACP -> NADP + 15-methyl-3-hydroxy-hexa-decanoyl-ACP  (cytosol)

151. 15-methyl-3-hydroxy-hexa-decanoyl-ACP hydro-lyase, EC 4.2.1.0
   15-methyl-3-hydroxy-hexa-decanoyl-ACP -> H2O + 15-methyl-trans-hexa-dec-2-enoyl-ACP  (cytosol)

152. 15-methyl-trans-hexa-dec-2-enoyl-ACP:NAD+ oxidoreductase (A-specific), EC 1.3.1.0
   NADH + H+ + 15-methyl-trans-hexa-dec-2-enoyl-ACP -> NAD + 15-methyl-hexa-decanoyl-ACP  (cytosol)

153. 15-methyl-hexa-decanoyl-ACP:[acyl-carrier-protein] transferase, EC 2.3.1.0
   CoA + 2 H+ + 15-methyl-hexa-decanoyl-ACP -> fa11coa + ACP  (cytosol)

154. 10-methyl-3-oxo-dodecanoyl-ACP:NADP+ oxidoreductase, EC 1.1.1.0
   NADPH + H+ + 10-methyl-3-oxo-dodecanoyl-ACP -> NADP + 10-methyl-3-hydroxy-dodecanoyl-ACP  (cytosol)

155. 10-methyl-3-hydroxy-dodecanoyl-ACP hydro-lyase, EC 4.2.1.0
   10-methyl-3-hydroxy-dodecanoyl-ACP -> H2O + 10-methyl-trans-dodec-2-enoyl-ACP  (cytosol)

156. 10-methyl-trans-dodec-2-enoyl-ACP:NAD+ oxidoreductase (A-specific), EC 1.3.1.0
   NADH + H+ + 10-methyl-trans-dodec-2-enoyl-ACP -> NAD + 10-methyl-dodecanoyl-ACP  (cytosol)

157. 10-methyl-dodecanoyl-ACP:malonyl-[acyl-carrier-protein] C-acyltransferase (decarboxylating), EC 2.3.1.0
   Malonyl-acyl-carrierprotein- + 10-methyl-dodecanoyl-ACP -> CO2 + ACP + 12-methyl-3-oxo-tetra-decanoyl-ACP  (cytosol)

158. 12-methyl-3-oxo-tetra-decanoyl-ACP:NADP+ oxidoreductase, EC 1.1.1.0
   NADPH + H+ + 12-methyl-3-oxo-tetra-decanoyl-ACP -> NADP + 12-methyl-3-hydroxy-tetra-decanoyl-ACP  (cytosol)

159. 12-methyl-3-hydroxy-tetra-decanoyl-ACP hydro-lyase, EC 4.2.1.0
   12-methyl-3-hydroxy-tetra-decanoyl-ACP -> H2O + 12-methyl-trans-tetra-dec-2-enoyl-ACP  (cytosol)

160. 12-methyl-trans-tetra-dec-2-enoyl-ACP:NAD+ oxidoreductase (A-specific), EC 1.3.1.0
   NADH + H+ + 12-methyl-trans-tetra-dec-2-enoyl-ACP -> NAD + 12-methyl-tetra-decanoyl-ACP  (cytosol)

161. 12-methyl-tetra-decanoyl-ACP:malonyl-[acyl-carrier-protein] C-acyltransferase (decarboxylating), EC 2.3.1.0
   Malonyl-acyl-carrierprotein- + 12-methyl-tetra-decanoyl-ACP -> CO2 + ACP + 14-methyl-3-oxo-hexa-decanoyl-ACP  (cytosol)

162. 14-methyl-3-oxo-hexa-decanoyl-ACP:NADP+ oxidoreductase, EC 1.1.1.0
   NADPH + H+ + 14-methyl-3-oxo-hexa-decanoyl-ACP -> NADP + 14-methyl-3-hydroxy-hexa-decanoyl-ACP  (cytosol)

163. 14-methyl-3-hydroxy-hexa-decanoyl-ACP hydro-lyase, EC 4.2.1.0
   14-methyl-3-hydroxy-hexa-decanoyl-ACP -> H2O + 14-methyl-trans-hexa-dec-2-enoyl-ACP  (cytosol)

164. 14-methyl-trans-hexa-dec-2-enoyl-ACP:NAD+ oxidoreductase (A-specific), EC 1.3.1.0
   NADH + H+ + 14-methyl-trans-hexa-dec-2-enoyl-ACP -> NAD + 14-methyl-hexa-decanoyl-ACP  (cytosol)

165. 14-methyl-hexa-decanoyl-ACP:[acyl-carrier-protein] transferase, EC 2.3.1.0
   CoA + 2 H+ + 14-methyl-hexa-decanoyl-ACP -> fa12coa + ACP  (cytosol)

Genes: MEMAR_RS05345, MEMAR_RS10635, MEMAR_RS07830, MEMAR_RS03110, MEMAR_RS03765, gyrA, gyrB, MEMAR_RS09010, smc, MEMAR_RS09190, MEMAR_RS07265, dnaG, MEMAR_RS10790, MEMAR_RS02425, map, MEMAR_RS10825, cls, MEMAR_RS06840, MEMAR_RS09385, MEMAR_RS00840, MEMAR_RS04925, MEMAR_RS10625, budA, MEMAR_RS04750, MEMAR_RS11450, MEMAR_RS03450, MEMAR_RS03465, MEMAR_RS11440, MEMAR_RS03460, MEMAR_RS11445, MEMAR_RS03455, MEMAR_RS11455, purE, thiC, MEMAR_RS01760, MEMAR_RS07310, MEMAR_RS11665, MEMAR_RS00175, MEMAR_RS05895, MEMAR_RS02740, MEMAR_RS03745, MEMAR_RS07700, MEMAR_RS08920, metG, leuS, MEMAR_RS03150, pheT, hisS, gatB, aspS, pheS, gatC, serS, ileS, gatA, MEMAR_RS12330, lysS, alaS, argS, MEMAR_RS00290, MEMAR_RS00015, MEMAR_RS07370, hisC, ilvC, MEMAR_RS04435, MEMAR_RS03715, MEMAR_RS08485, msrB, MEMAR_RS01050, MEMAR_RS02355, MEMAR_RS02380, ilvB, ilvN, MEMAR_RS03025, MEMAR_RS05810, MEMAR_RS05825, MEMAR_RS08980, MEMAR_RS05820, MEMAR_RS03035, MEMAR_RS01790, MEMAR_RS03040, MEMAR_RS03030, MEMAR_RS01780, MEMAR_RS05815, MEMAR_RS01785, MEMAR_RS01775, glgP, MEMAR_RS08125, MEMAR_RS09790, trxA